Cationic antimicrobial peptide (CAMP) resistance - Xanthomonas vasicola pv. vasculorum
KEGG pathway xva01503
Organism: Xanthomonas vasicola pv. vasculorum (Prokaryotes > Bacteria > other Gammaproteobacteria > Xanthomonas)
Genes are placed on KEGG's reference pathway by orthology. The organism may not use every step.
Class: Human Diseases > Drug resistance: antimicrobial

Cationic antimicrobial peptides (CAMPs) play an important role in host defense against microbial infection and are key components of the innate immune response. These are found among all classes of life ranging from prokaryotes to humans. In addition to the natural peptides, thousands of synthetic variants have been produced. CAMPs weaken the integrity of the bacterial inner and outer membranes and subsequently kill bacterial cells. On the other hand, bacteria have developed a number of mechanisms against CAMPs. These resistance mechanisms include decreased affinity to CAMPs by substitution of anionic cell surface constituents with cationic molecules; biosynthesis and crosslinking of cell envelope components; external trapping mechanisms that bind or neutralize the CAMPs by direct secretion of proteins, or the release of CAMPs binding molecules from the host cell surface; membrane efflux pumps; and production of peptidases.

Interactions and regulation (reference wiring, genes placed by orthology):
* C18G peptide activates C7V42_20540 [phoQ].
* C7V42_20540 [phoQ] activates C7V42_20545 [phoP].
* C7V42_09780 [acrA] group (C7V42_09780 [acrA], C7V42_11120 [acrA], C7V42_14595 [acrA], C7V42_17125 [acrA]) binds C7V42_09775 [acrB] group (C7V42_09775 [acrB], C7V42_11125 [acrB], C7V42_14590 [acrB], C7V42_17120 [acrB]).
* The complex of C7V42_09780 [acrA] group + C7V42_09775 [acrB] group binds C7V42_17860 [tolC].
* C7V42_07660 [lpxA] activates KDO2-lipid A.

Genes:
* C7V42_20540: two-component sensor histidine kinase [K07637; EC 2.7.13.3]
* C7V42_20545: DNA-binding response regulator [K07660]
* C7V42_06595: phosphoethanolamine transferase [K03760; EC 2.7.8.43]
* C7V42_10130: N-acetylmuramoyl-L-alanine amidase [K01448; EC 3.5.1.28]
* C7V42_07155: DegQ family serine endoprotease [K04771; EC 3.4.21.107]
* C7V42_18235: thiol:disulfide interchange protein DsbA/DsbL [K03673; EC 1.8.4.15]
* C7V42_18240: thiol:disulfide interchange protein DsbA/DsbL [K03673; EC 1.8.4.15]
* C7V42_09780: efflux RND transporter periplasmic adaptor subunit [K03585]
* C7V42_11120: MexH family multidrug efflux RND transporter periplasmic adaptor subunit [K03585]
* C7V42_14595: MexE family multidrug efflux RND transporter periplasmic adaptor subunit [K03585]
* C7V42_17125: MexH family multidrug efflux RND transporter periplasmic adaptor subunit [K03585]
* C7V42_09775: multidrug efflux RND transporter permease subunit [K18138]
* C7V42_11125: AcrB/AcrD/AcrF family protein [K18138]
* C7V42_14590: multidrug efflux RND transporter permease subunit [K18138]
* C7V42_17120: AcrB/AcrD/AcrF family protein [K18138]
* C7V42_17860: hypothetical protein [K12340]
* C7V42_07660: acyl-ACP--UDP-N-acetylglucosamine O-acyltransferase [K00677; EC 2.3.1.129]
* C7V42_07455: bifunctional lysylphosphatidylglycerol flippase/synthetase MprF [K14205; EC 2.3.2.3]
